Glycosphingolipid transport

Organism: Caenorhabditis elegans
Source: Reactome R-CEL-9845576; GO: ceramide transport (GO:0035627)

Inferred computationally, by protein orthology, from the curated human pathway; names of forms and residue numbers follow that pathway's proteins.

PMID: 31054928, 15907394

Parent pathway: Transport of small molecules

Steps (the source gives no order):

Reaction 1: CLN3 transports GalCer to plasma membrane
GalCer [endoplasmic reticulum membrane] -> GalCer [plasma membrane]
Catalyst: cln-3.2 [Golgi membrane], glycolipid transfer activity
Where:
  GalCer = galactosylceramide
PMID: 18317235, 31568712, 22545070, 23290777
Follows, from another pathway: UGT8 transfers Gal from UDP-Gal to CERA (in Glycosphingolipid biosynthesis)

Reaction 2: ESYT1:ESYT2:ESYT3 transport GPL from plasma membrane to ER membrane
GPL [plasma membrane] -> GPL [endoplasmic reticulum membrane]
Catalyst: ESYT1:ESYT2:ESYT3 [endoplasmic reticulum membrane], phospholipid transfer activity
Activators (+): Ca2+ [cytosol]
Where:
  GPL = glycerophospholipid
  ESYT1:ESYT2:ESYT3 = complex of esyt-2, esyt-2, esyt-2
PMID: 26202220, 23791178

Reaction 3: PLEKHA8 catalyzes transport of GlcCer to plasma membrane
GlcCer [Golgi membrane] -> GlcCer [plasma membrane]
Catalyst: ARF1:PLEKHA8:PI4P dimer [Golgi membrane], glycolipid transfer activity
Where:
  GlcCer = beta-D-glucosyl-N-acylsphingosine
  ARF1:PLEKHA8:PI4P dimer = complex of 2 ARF1:PLEKHA3,8:PI4P
  ARF1:PLEKHA3,8:PI4P = complex of PI4P, ARF1 (arf-1), PLEKHA8 (Y82E9BR.14)
  PI4P = 1-phosphatidyl-1D-myo-inositol 4-phosphate
PMID: 15107860, 19940249, 16103222, 17687330, 25382749
Follows, from another pathway: UGCG transfers glucose to ceramide (in Glycosphingolipid biosynthesis)

Reaction 4: GLTP transports GSL from plasma membrane to ER membrane
GSL [plasma membrane] -> GSL [endoplasmic reticulum membrane]
Catalyst: GLTP (Y82E9BR.14) [cytosol], glycolipid transfer activity
Where:
  GSL = glycosphingolipid
PMID: 15329726, 17980653, 17105344, 32339554

Reaction 5: CPTP transports C1P from plasma membrane to Golgi membrane
C1P [plasma membrane] -> C1P [Golgi membrane]
Catalyst: tag-296(1-214) [cytosol], ceramide 1-phosphate transfer activity
Where:
  C1P = N-acylsphingosine 1-phosphate
PMID: 23863933, 34499882, 32339554
Follows, from another pathway: CERK phosphorylates CERA to form C1P (in Glycosphingolipid biosynthesis)

Genes (5): Y82E9BR.14, arf-1, cln-3.2, esyt-2, tag-296